A KEGG organism pathway
Organism: Alicyclobacillus cycloheptanicus (Prokaryotes > Bacteria > Bacilli > Alicyclobacillus)
Derived from the reference map by orthology, which does not show that the pathway is active here.

Reaction sequence 1
Step 1: D-Fructose 6-phosphate + D-Glyceraldehyde 3-phosphate <=> D-Erythrose 4-phosphate + D-Xylulose 5-phosphate (R01067, EC 2.2.1.1). Catalysed by transketolase: tkt (JI721_09915).
Step 2: D-Erythrose 4-phosphate + D-Fructose 6-phosphate <=> Sedoheptulose 7-phosphate + D-Glyceraldehyde 3-phosphate. Sedoheptulose 7-phosphate + D-Glyceraldehyde 3-phosphate <=> D-Erythrose 4-phosphate + D-Fructose 6-phosphate (R08575, EC 2.2.1.2). Catalysed by transaldolase: fsa (JI721_05795).
Step 3: Sedoheptulose 7-phosphate + D-Glyceraldehyde 3-phosphate <=> D-Ribose 5-phosphate + D-Xylulose 5-phosphate (R01641, EC 2.2.1.1). Catalysed by transketolase: tkt.
Step 4: D-Xylulose 5-phosphate <=> D-Ribulose 5-phosphate. D-Ribulose 5-phosphate <=> D-Xylulose 5-phosphate (R01529, EC 5.1.3.1). Catalysed by ribulose-phosphate 3-epimerase: JI721_00765.
Step 5: D-Ribulose 5-phosphate <=> D-Ribose 5-phosphate. D-Ribose 5-phosphate <=> D-Ribulose 5-phosphate (R01056, EC 5.3.1.6). Catalysed by ribose 5-phosphate isomerase B: rpiB (JI721_05720).

Reaction sequence 2 (genes listed for only part of it)
Step 1: beta-D-Glucose 6-phosphate => D-Glucono-1,5-lactone 6-phosphate. beta-D-Glucose 6-phosphate + NADP+ <=> D-Glucono-1,5-lactone 6-phosphate + NADPH + H+ (R02736, EC 1.1.1.363, 1.1.1.49). Catalysed by glucose-6-phosphate 1-dehydrogenase: JI721_14835. Alternatively: beta-D-Glucose 6-phosphate + NAD+ <=> D-Glucono-1,5-lactone 6-phosphate + NADH + H+ (R10907, EC 1.1.1.363). Catalysed by glucose-6-phosphate 1-dehydrogenase: JI721_14835.
Step 2: D-Glucono-1,5-lactone 6-phosphate => 6-Phospho-D-gluconate. Reaction R02035. No gene is listed for this step.
Step 3: 6-Phospho-D-gluconate => D-Ribulose 5-phosphate. 6-Phospho-D-gluconate + NADP+ <=> D-Ribulose 5-phosphate + CO2 + NADPH + H+ (R01528, EC 1.1.1.44). Catalysed by 6-phosphogluconate dehydrogenase: gnd (JI721_14830). Alternatively: 6-Phospho-D-gluconate + NAD+ <=> D-Ribulose 5-phosphate + CO2 + NADH + H+ (R10221, EC 1.1.1.343). Catalysed by 6-phosphogluconate dehydrogenase: gnd.
Step 4: D-Ribulose 5-phosphate <=> D-Xylulose 5-phosphate. Reaction R01529 (JI721_00765), as in step 4 of reaction sequence 1.
Step 5: From the product of step 3: D-Ribulose 5-phosphate <=> D-Ribose 5-phosphate. Reaction R01056 (rpiB), as in step 5 of reaction sequence 1.
Step 6: D-Ribose 5-phosphate + D-Xylulose 5-phosphate <=> Sedoheptulose 7-phosphate + D-Glyceraldehyde 3-phosphate. Reaction R01641 (tkt), as in step 3 of reaction sequence 1.
Step 7: Sedoheptulose 7-phosphate + D-Glyceraldehyde 3-phosphate <=> D-Erythrose 4-phosphate + D-Fructose 6-phosphate. Reaction R08575 (fsa), as in step 2 of reaction sequence 1.
Step 8: D-Erythrose 4-phosphate + D-Xylulose 5-phosphate <=> D-Fructose 6-phosphate + D-Glyceraldehyde 3-phosphate. Reaction R01067 (tkt), as in step 1 of reaction sequence 1.
Step 9: D-Fructose 6-phosphate <=> alpha-D-Glucose 6-phosphate. alpha-D-Glucose 6-phosphate <=> D-Fructose 6-phosphate (R13199, EC 5.3.1.9). Catalysed by glucose-6-phosphate isomerase: JI721_14840.
Step 10: alpha-D-Glucose 6-phosphate <=> beta-D-Glucose 6-phosphate (R02739, EC 5.3.1.9). Catalysed by glucose-6-phosphate isomerase: JI721_14840.

Further reactions
  D-Fructose 6-phosphate => D-Fructose 1,6-bisphosphate. ATP + D-Fructose 6-phosphate <=> ADP + D-Fructose 1,6-bisphosphate (R00756, EC 2.7.1.11). Catalysed by 6-phosphofructokinase 1: pfkA (JI721_03285).
  D-Fructose 1,6-bisphosphate <=> D-Glyceraldehyde 3-phosphate. D-Fructose 1,6-bisphosphate <=> Glycerone phosphate + D-Glyceraldehyde 3-phosphate (R01068, EC 4.1.2.13). Catalysed by fructose-bisphosphate aldolase, class I: JI721_09795.
  2-Dehydro-3-deoxy-6-phospho-D-gluconate <=> D-Glyceraldehyde 3-phosphate + Pyruvate (R05605, EC 4.1.2.14). Catalysed by 2-dehydro-3-deoxyphosphogluconate aldolase / (4S)-4-hydroxy-2-oxoglutarate aldolase: JI721_12485.
  D-Ribose 5-phosphate <=> 5-Phospho-alpha-D-ribose 1-diphosphate. ATP + D-Ribose 5-phosphate <=> AMP + 5-Phospho-alpha-D-ribose 1-diphosphate (R01049, EC 2.7.6.1). Catalysed by ribose-phosphate pyrophosphokinase: JI721_07410.
  2-Dehydro-3-deoxy-D-gluconate => 2-Dehydro-3-deoxy-6-phospho-D-gluconate. ATP + 2-Dehydro-3-deoxy-D-gluconate <=> ADP + 2-Dehydro-3-deoxy-6-phospho-D-gluconate (R01541, EC 2.7.1.45). Catalysed by 2-dehydro-3-deoxygluconokinase: JI721_12480.
  D-Fructose 1,6-bisphosphate => D-Fructose 6-phosphate. D-Fructose 1,6-bisphosphate + H2O <=> D-Fructose 6-phosphate + Orthophosphate (R00762, EC 3.1.3.11). Catalysed by fructose-1,6-bisphosphatase II: glpX (JI721_05775).
  alpha-D-Glucose 6-phosphate <=> beta-D-Fructose 6-phosphate (R02740, EC 5.3.1.9). Catalysed by glucose-6-phosphate isomerase: JI721_14840.
  D-Ribose <=> D-Ribose 5-phosphate. ATP + D-Ribose <=> ADP + D-Ribose 5-phosphate (R01051, EC 2.7.1.15). Catalysed by ribokinase: rbsK (JI721_09900).
  alpha-D-Ribose 1-phosphate <=> D-Ribose 5-phosphate (R01057, EC 5.4.2.2, 5.4.2.7). Catalysed by phosphoglucomutase: JI721_08350; phosphopentomutase: JI721_15925; phosphomannomutase / phosphoglucomutase: JI721_02455.
  2-Deoxy-D-ribose 1-phosphate <=> 2-Deoxy-D-ribose 5-phosphate (R02749, EC 5.4.2.7). Catalysed by phosphopentomutase: JI721_15925.
  2-Deoxy-D-ribose 5-phosphate <=> D-Glyceraldehyde 3-phosphate. 2-Deoxy-D-ribose 5-phosphate <=> D-Glyceraldehyde 3-phosphate + Acetaldehyde (R01066, EC 4.1.2.4). Catalysed by deoxyribose-phosphate aldolase: deoC (JI721_13805).
  Deoxyribose <=> 2-Deoxy-D-ribose 5-phosphate. 2-Deoxy-D-ribose 5-phosphate + ADP <=> Deoxyribose + ATP (R02750, EC 2.7.1.15). Catalysed by ribokinase: rbsK.

This pathway is Pentose phosphate pathway - Alicyclobacillus cycloheptanicus.
KEGG pathway acyc00030
Class: Metabolism > Carbohydrate metabolism

The pentose phosphate pathway is a process of glucose turnover that produces NADPH as reducing equivalents and pentoses as essential parts of nucleotides. There are two different phases in the pathway. One is irreversible oxidative phase in which glucose-6P is converted to ribulose-5P by oxidative decarboxylation, and NADPH is generated. The other is reversible non-oxidative phase in which phosphorylated sugars are interconverted to generate xylulose-5P, ribulose-5P, and ribose-5P. Phosphoribosyl pyrophosphate (PRPP) formed from ribose-5P is an activated compound used in the biosynthesis of histidine and purine/pyrimidine nucleotides. This pathway map also shows the Entner-Doudoroff pathway where 6-P-gluconate is dehydrated and then cleaved into pyruvate and glyceraldehyde-3P.

Modules complete in this genome
  Glucuronate degradation, glucuronate => pyruvate + glyceraldehyde-3P (M00061)
  PRPP biosynthesis, ribose-5P => PRPP (M00005)
  Pentose phosphate pathway, non-oxidative phase, fructose-6P => ribose-5P (M00007)
  Galacturonate degradation, bacteria, galacturonate => pyruvate + glyceraldehyde-3P (M00631)
